AGORA2 Bacteroides faecis ERR1204043: Nucleotide interconversion
Organism: Bacteroides faecis ERR1204043
56 reactions and 30 genes.

1. 2,3-Cyclic UMP 3-nucleotidohydrolase (23PDE2), EC 3.1.4.16
   2,3-cyclic UMP(1-) + H2O -> 3-UMP(2-) + H+  (cytosol)
   Genes: ERR1204043.contigs.RAST.CDS.2336
   MetaNetX MNXR34

2. 2,3-Cyclic CMP 3-nucleotidohydrolase (23PDE4), EC 3.1.4.16
   2,3-Cyclic CMP + H2O -> 3-cmp + H+  (cytosol)
   Genes: ERR1204043.contigs.RAST.CDS.2336
   MetaNetX MNXR35

3. 2,3-Cyclic AMP 3-nucleotidohydrolase (23PDE7), EC 3.1.4.16
   2,3-Cyclic AMP + H2O -> 3-AMP(2-) + H+  (cytosol)
   Genes: ERR1204043.contigs.RAST.CDS.2336
   MetaNetX MNXR36

4. 2,3-Cyclic GMP 3-nucleotidohydrolase (23PDE9), EC 3.1.4.16
   2,3-Cyclic GMP + H2O -> 3-GMP + H+  (cytosol)
   Genes: ERR1204043.contigs.RAST.CDS.2336
   MetaNetX MNXR37

5. Adenylate Kinase (ADK1), EC 2.7.4.3
   AMP + ATP <-> 2 ADP  (cytosol)
   Genes: ERR1204043.contigs.RAST.CDS.2641
   Rhea 12976; KEGG R00127; MetaNetX MNXR95450

6. adenylate kinase (Inorganic triphosphate) (ADK2), EC 2.7.4.3
   AMP + triphosphate(5-) <-> ADP + Diphosphate  (cytosol)
   Genes: ERR1204043.contigs.RAST.CDS.2641
   MetaNetX MNXR480

7. Adenylate Cyclase (ADNCYC), EC 4.6.1.1
   ATP -> 3,5-cyclic AMP(1-) + Diphosphate  (cytosol)
   Genes: ERR1204043.contigs.RAST.CDS.4646 or ERR1204043.contigs.RAST.CDS.4646
   Rhea 15392; KEGG R00089; MetaNetX MNXR95444

8. ADPribose Diphosphatase (ADPRDP), EC 3.6.1.13
   ADPribose + H2O -> AMP + 2 H+ + alpha-D-Ribose 5-phosphate  (cytosol)
   Genes: ERR1204043.contigs.RAST.CDS.3432
   MetaNetX MNXR95480

9. Adenylosuccinate Synthase (ADSS), EC 6.3.4.4
   L-aspartate + GTP + IMP -> N6-(1,2-Dicarboxyethyl)-AMP + GDP + 2 H+ + phosphate  (cytosol)
   Genes: ERR1204043.contigs.RAST.CDS.3419
   Rhea 15756; KEGG R01135; MetaNetX MNXR95495

10. AMP nucleosidase (AMPN), EC 3.2.2.4
   AMP + H2O -> Adenine + alpha-D-Ribose 5-phosphate  (cytosol)
   Genes: ERR1204043.contigs.RAST.CDS.3119
   MetaNetX MNXR68363

11. Purine-Nucleoside Phosphorylase (Adenosine) (PUNP1), EC 2.4.2.1
   Adenosine + phosphate <-> Adenine + alpha-D-Ribose 1-phosphate  (cytosol)
   Genes: ERR1204043.contigs.RAST.CDS.1244 or ERR1204043.contigs.RAST.CDS.1768
   Rhea 27645; KEGG R01561; MetaNetX MNXR103343

12. Purine-Nucleoside Phosphorylase (Xanthosine) (PUNP7), EC 2.4.2.-, 2.4.2.1
   phosphate + xanthosine <-> alpha-D-Ribose 1-phosphate + Xanthine  (cytosol)
   Genes: ERR1204043.contigs.RAST.CDS.1244 or ERR1204043.contigs.RAST.CDS.1768
   Rhea 27641; KEGG R02297; MetaNetX MNXR103349

13. 3, 5-Bisphosphate Nucleotidase (BPNT), EC 3.1.3.7, 3.1.3.97
   H2O + adenosine 3,5-bismonophosphate(4-) -> AMP + phosphate  (cytosol)
   Genes: ERR1204043.contigs.RAST.CDS.539
   Rhea 10043; KEGG R00188; MetaNetX MNXR96321

14. ATPcytidine 5-Phosphotransferase (CYTDK1), EC 2.7.1.213, 2.7.1.48
   ATP + Cytidine -> ADP + CMP + H+  (cytosol)
   Genes: ERR1204043.contigs.RAST.CDS.1169 or ERR1204043.contigs.RAST.CDS.2268
   Rhea 24677; KEGG R00513; MetaNetX MNXR97041

15. cytidine kinase (GTP) (CYTDK2), EC 2.7.1.213, 2.7.1.48
   Cytidine + GTP -> CMP + GDP + H+  (cytosol)
   Genes: ERR1204043.contigs.RAST.CDS.2268 or ERR1204043.contigs.RAST.CDS.1169
   Rhea 28165; KEGG R00517; MetaNetX MNXR97042

16. Cytidylate Kinase (CMP) (CYTK1), EC 2.7.4.14, 2.7.4.25
   ATP + CMP <-> ADP + CDP  (cytosol)
   Genes: ERR1204043.contigs.RAST.CDS.4289 or ERR1204043.contigs.RAST.CDS.5025
   Rhea 11603; KEGG R00512; MetaNetX MNXR97047

17. Nucleoside-Diphosphate Kinase (ATP:CDP) (NDPK3), EC 2.7.4.6
   ATP + CDP <-> ADP + CTP  (cytosol)
   Genes: ERR1204043.contigs.RAST.CDS.4862
   Rhea 25240; KEGG R00570; MetaNetX MNXR101936

18. ribonucleoside-triphosphate reductase (CTP) (RNTR3), EC 1.17.4.2
   CTP + Reduced thioredoxin -> dCTP + H2O + Oxidized thioredoxin  (cytosol)
   Genes: ERR1204043.contigs.RAST.CDS.4354 or ERR1204043.contigs.RAST.CDS.3245
   KEGG R02022; MetaNetX MNXR104076

19. Nucleoside-Diphosphate Kinase (ATP:dCDP) (NDPK7), EC 2.7.4.6
   ATP + dCDP <-> ADP + dCTP  (cytosol)
   Genes: ERR1204043.contigs.RAST.CDS.4862
   Rhea 27681; KEGG R02326; MetaNetX MNXR101939

20. Cytidylate Kinase (dCMP) (CYTK2), EC 2.7.4.13, 2.7.4.14, 2.7.4.25
   ATP + dCMP <-> ADP + dCDP  (cytosol)
   Genes: ERR1204043.contigs.RAST.CDS.5025 or ERR1204043.contigs.RAST.CDS.4289
   Rhea 25097; KEGG R01665; MetaNetX MNXR97053

21. Deoxyguanylate Kinase (dGMP:ATP) (DGK1), EC 2.7.4.12, 2.7.4.13, 2.7.4.8
   ATP + dGMP <-> ADP + dGDP  (cytosol)
   Genes: ERR1204043.contigs.RAST.CDS.412
   Rhea 12700; KEGG R02090; MetaNetX MNXR97320

22. Nucleoside-Diphosphate Kinase (ATP:dGDP) (NDPK5), EC 2.7.4.6
   ATP + dGDP <-> ADP + dGTP  (cytosol)
   Genes: ERR1204043.contigs.RAST.CDS.4862
   Rhea 27693; KEGG R01857; MetaNetX MNXR96118

23. Deoxyuridine Kinase (ATP:Deoxyuridine) (DURIK1), EC 2.7.1.145, 2.7.1.21
   ATP + Deoxyuridine -> ADP + dUMP + H+  (cytosol)
   Genes: ERR1204043.contigs.RAST.CDS.4941
   Rhea 28209; KEGG R02099; MetaNetX MNXR97817

24. Thymidylate Synthase (TMDS), EC 2.1.1.45
   dUMP + 5,10-Methylenetetrahydrofolate -> 7,8-Dihydrofolate + dTMP  (cytosol)
   Genes: ERR1204043.contigs.RAST.CDS.5011
   KEGG R02101; MetaNetX MNXR104889

25. DTMP Kinase (DTMPK), EC 2.7.4.12, 2.7.4.13, 2.7.4.9
   ATP + dTMP -> ADP + dTDP  (cytosol)
   Rhea 13520; KEGG R02094; MetaNetX MNXR97804

26. Nucleoside-Diphosphate Kinase (ATP:dTDP) (NDPK4), EC 2.7.4.6
   ATP + dTDP <-> ADP + dTTP  (cytosol)
   Genes: ERR1204043.contigs.RAST.CDS.4862
   Rhea 27685; KEGG R02093; MetaNetX MNXR101937

27. Deoxyuridine Phosphorylase (DURIPP), EC 2.4.2.1, 2.4.2.2, 2.4.2.3, 2.4.2.4
   Deoxyuridine + phosphate <-> 2-Deoxy-D-ribose 1-phosphate + uracil  (cytosol)
   Genes: ERR1204043.contigs.RAST.CDS.1244 or ERR1204043.contigs.RAST.CDS.1768
   Rhea 22827; KEGG R02484; MetaNetX MNXR97818

28. IMP Dehydrogenase (IMPD), EC 1.1.1.205
   H2O + IMP + NAD+ -> H+ + NADH + Xanthosine 5-phosphate  (cytosol)
   Genes: ERR1204043.contigs.RAST.CDS.686
   Rhea 11711; KEGG R01130; MetaNetX MNXR100830

29. GMP Synthase (GMPS2), EC 6.3.5.2
   ATP + L-glutamine + H2O + Xanthosine 5-phosphate -> AMP + L-glutamate + GMP + 2 H+ + Diphosphate  (cytosol)
   Genes: ERR1204043.contigs.RAST.CDS.975 or ERR1204043.contigs.RAST.CDS.3296
   Rhea 11683; KEGG R01231; MetaNetX MNXR100384

30. Guanylate Kinase (GMP:ATP) (GK1), EC 2.7.4.8
   ATP + GMP <-> ADP + GDP  (cytosol)
   Genes: ERR1204043.contigs.RAST.CDS.412
   Rhea 20783; KEGG R00332; MetaNetX MNXR100144

31. guanylate kinase (GMPdATP) (GK2), EC 2.7.4.8
   dATP + GMP <-> dADP + GDP  (cytosol)
   Genes: ERR1204043.contigs.RAST.CDS.412
   MetaNetX MNXR69139

32. Nucleoside-Diphosphate Kinase (ATP:dADP) (NDPK8), EC 2.7.4.6
   ATP + dADP <-> ADP + dATP  (cytosol)
   Genes: ERR1204043.contigs.RAST.CDS.4862
   Rhea 27677; KEGG R01137; MetaNetX MNXR101940

33. ATP:AMP Phosphotransferase Ec:2.7.4.11 (r0345)
   ATP + dAMP(2-) <-> ADP + dADP  (cytosol)
   Genes: ERR1204043.contigs.RAST.CDS.2641
   MetaNetX MNXR68634

34. 5-Nucleotidase (GMP) (NTD9), EC 3.1.3.5
   GMP + H2O -> Guanosine + phosphate  (cytosol)
   Genes: ERR1204043.contigs.RAST.CDS.2336 or ERR1204043.contigs.RAST.CDS.1342 or ERR1204043.contigs.RAST.CDS.1343
   Rhea 27717; KEGG R01227; MetaNetX MNXR100381

35. Guanosine ribohydrolase (GNNUC), EC 3.2.2.1
   Guanosine + H2O -> Guanine + D-ribose  (cytosol)
   Genes: ERR1204043.contigs.RAST.CDS.2862
   MetaNetX MNXR69180

36. 5-Nucleotidase (XMP) (NTD10), EC 3.1.3.5
   H2O + Xanthosine 5-phosphate -> phosphate + xanthosine  (cytosol)
   Genes: ERR1204043.contigs.RAST.CDS.1343 or ERR1204043.contigs.RAST.CDS.2336 or ERR1204043.contigs.RAST.CDS.1342
   Rhea 28533; KEGG R02719; MetaNetX MNXR102029

37. Xanthosine hydrolase (XTSNH), EC 3.2.2.8
   H2O + xanthosine -> D-ribose + Xanthine  (cytosol)
   Genes: ERR1204043.contigs.RAST.CDS.2862
   MetaNetX MNXR70077

38. Inosine hydrolase (INSH), EC 3.2.2.8
   H2O + Inosine -> Hypoxanthine + D-ribose  (cytosol)
   Genes: ERR1204043.contigs.RAST.CDS.2862
   MetaNetX MNXR69281

39. Nucleoside-Diphosphate Kinase (ATP:GDP) (NDPK1), EC 2.7.4.6
   ATP + GDP <-> ADP + GTP  (cytosol)
   Genes: ERR1204043.contigs.RAST.CDS.4862
   Rhea 27689; KEGG R00330; MetaNetX MNXR96119

40. Nucleoside-Diphosphate Kinase (ATP:UDP) (NDPK2), EC 2.7.4.6
   ATP + UDP <-> ADP + UTP  (cytosol)
   Genes: ERR1204043.contigs.RAST.CDS.4862
   Rhea 25101; KEGG R00156; MetaNetX MNXR101935

41. CTP Synthase (NH3) (CTPS1), EC 6.3.4.2
   ATP + Ammonium + UTP -> ADP + CTP + 2 H+ + phosphate  (cytosol)
   Genes: ERR1204043.contigs.RAST.CDS.467
   Rhea 16600; KEGG R00571; MetaNetX MNXR96944

42. UTPcytidine 5-phosphotransferase (CYTDK4), EC 2.7.1.48
   Cytidine + UTP -> CMP + H+ + UDP  (cytosol)
   Genes: ERR1204043.contigs.RAST.CDS.1169 or ERR1204043.contigs.RAST.CDS.2268
   MetaNetX MNXR73672

43. ribonucleoside-triphosphate reductase (UTP) (RNTR4), EC 1.17.4.2
   Reduced thioredoxin + UTP -> dUTP + H2O + Oxidized thioredoxin  (cytosol)
   Genes: ERR1204043.contigs.RAST.CDS.4354 or ERR1204043.contigs.RAST.CDS.3245
   KEGG R02023; MetaNetX MNXR104079

44. Nucleoside-Diphosphate Kinase (ATP:dUDP) (NDPK6), EC 2.7.4.6
   ATP + dUDP <-> ADP + dUTP  (cytosol)
   Genes: ERR1204043.contigs.RAST.CDS.4862
   Rhea 28585; KEGG R02331; MetaNetX MNXR101938

45. 5-Nucleotidase (dAMP) (NTD6), EC 3.1.3.5, 3.1.3.89
   dAMP(2-) + H2O -> 2-deoxyadenosine + phosphate  (cytosol)
   Genes: ERR1204043.contigs.RAST.CDS.1342 or ERR1204043.contigs.RAST.CDS.2336 or ERR1204043.contigs.RAST.CDS.1343
   Rhea 29374; KEGG R02088; MetaNetX MNXR102036

46. 5-Nucleotidase (AMP) (NTD7), EC 3.1.3.5
   AMP + H2O -> Adenosine + phosphate  (cytosol)
   Genes: ERR1204043.contigs.RAST.CDS.1342 or ERR1204043.contigs.RAST.CDS.2336 or ERR1204043.contigs.RAST.CDS.1343
   Rhea 29378; KEGG R00183; MetaNetX MNXR102037

47. 5-Nucleotidase (dGMP) (NTD8), EC 3.1.3.5, 3.1.3.89
   dGMP + H2O -> Deoxyguanosine + phosphate  (cytosol)
   Genes: ERR1204043.contigs.RAST.CDS.1343 or ERR1204043.contigs.RAST.CDS.1342 or ERR1204043.contigs.RAST.CDS.2336
   Rhea 29382; KEGG R01968; MetaNetX MNXR102038

48. guanosine-3,5-bis(diphosphate) 3-diphosphatase (PPGPPDP), EC 3.1.7.2
   H2O + Guanosine 3,5-bis(diphosphate) -> GDP + Diphosphate  (cytosol)
   Genes: ERR1204043.contigs.RAST.CDS.3849
   MetaNetX MNXR69771

49. ribonucleoside-triphosphate reductase (ATP) (RNTR1), EC 1.17.4.2
   ATP + Reduced thioredoxin -> dATP + H2O + Oxidized thioredoxin  (cytosol)
   Genes: ERR1204043.contigs.RAST.CDS.4354 or ERR1204043.contigs.RAST.CDS.3245
   KEGG R02014; MetaNetX MNXR104070

50. ribonucleoside-triphosphate reductase (GTP) (RNTR2), EC 1.17.4.2
   GTP + Reduced thioredoxin -> dGTP + H2O + Oxidized thioredoxin  (cytosol)
   Genes: ERR1204043.contigs.RAST.CDS.3245 or ERR1204043.contigs.RAST.CDS.4354
   KEGG R02020; MetaNetX MNXR104073

51. Sulfate Adenylyltransferase (SADT), EC 2.7.7.4
   ATP + H+ + sulfate -> 5-adenylyl sulfate(2-) + Diphosphate  (cytosol)
   Genes: ERR1204043.contigs.RAST.CDS.542 or ERR1204043.contigs.RAST.CDS.543
   KEGG R00529; MetaNetX MNXR104240

52. Adenylyl-Sulfate Kinase (ADSK), EC 2.7.1.25
   5-adenylyl sulfate(2-) + ATP -> ADP + H+ + Phosphoadenosine phosphosulfate  (cytosol)
   Genes: ERR1204043.contigs.RAST.CDS.541
   Rhea 24155; KEGG R00509; MetaNetX MNXR95159

53. Thymidine Kinase (ATP:Thymidine) (TMDK1), EC 2.7.1.145, 2.7.1.21
   ATP + Thymidine -> ADP + dTMP + H+  (cytosol)
   Genes: ERR1204043.contigs.RAST.CDS.4941
   KEGG R01567; MetaNetX MNXR104885

54. uridylate kinase (UMP) (URIDK1), EC 2.7.4.22
   ATP + UMP -> ADP + UDP  (cytosol)

55. ITPcytidine 5-phosphotransferase (CYTDK3), EC 2.7.4.14
   Cytidine + ITP(3-) -> CMP + H+ + IDP(3-)  (cytosol)
   Genes: ERR1204043.contigs.RAST.CDS.4289 or ERR1204043.contigs.RAST.CDS.5025
   MetaNetX MNXR73711

56. Nucleoside-Diphosphate Kinase (ATP:IDP) (NDPK9), EC 2.7.4.6
   ATP + IDP(3-) <-> ADP + ITP(3-)  (cytosol)
   Genes: ERR1204043.contigs.RAST.CDS.4862
   Rhea 30350; KEGG R00722; MetaNetX MNXR101941